Pyruvate oxidation in Saccharobesus litoralis CCB-QB4

Genome GCF_003063625.1 (Gammaproteobacteria); 3 of 10 orthologous groups present.

- AceF, Pyruvate/2-oxoglutarate dehydrogenase complex, dihydrolipoamide acyltransferase (E2) component (COG0508; EC 2.3.1.12): C2869_RS02235 (WP_108601408.1, 501 aa), C2869_RS20930 (WP_108604760.1, 650 aa)
  N(6)-[(R)-dihydrolipoyl]-L-lysyl-[protein] + acetyl-CoA = N(6)-[(R)-S(8)-acetyldihydrolipoyl]-L-lysyl-[protein] + CoA
- AceE, Pyruvate dehydrogenase complex, dehydrogenase (E1) component (COG2609; EC 1.2.4.1): C2869_RS20935 (WP_108604761.1, 889 aa)
  N(6)-[(R)-lipoyl]-L-lysyl-[protein] + pyruvate + H(+) = N(6)-[(R)-S(8)-acetyldihydrolipoyl]-L-lysyl-[protein] + CO2
- PDC1, TPP-dependent 2-oxoacid decarboxylase, includes indolepyruvate decarboxylase (COG3961; EC 4.1.1.1): C2869_RS18270 (WP_108604302.1, 598 aa)
  a 2-oxocarboxylate + H(+) = an aldehyde + CO2
Not found in this genome: AcoB (COG0022), PorA (COG0674), PorB (COG1013), PorG (COG1014), AcoA (COG1071), PorD (COG1144), PflD (COG1882)
